A KEGG organism pathway
Organism: Drosophila willistoni (Eukaryotes > Animals > Insects > Diptera)
Genes are placed on KEGG's reference pathway by orthology. The organism may not use every step.

Interactions and regulation (reference wiring, genes placed by orthology):
* The complex of Abi + HSPC300 + Hem + Sra-1 activates Arpc5 group (Arpc5, Arpc4, Arpc3A, Arpc3B, Arpc1, Arp3, Arp2, Arpc2).
* Arpc5 group activates 6640624 [ACTB_G1] group (6640624 [ACTB_G1], 6641346 [ACTB_G1], 6645495 [ACTB_G1], 6646901 [ACTB_G1], 6650576 [ACTB_G1], 6652079 [ACTB_G1]).
* wg group (wg, Wnt5, Wnt6, Wnt2, wntD, Wnt10, Wnt4) activates the complex of arr + fz2/fz/fz4.
* The complex of arr + fz2/fz/fz4 activates dsh.
* dsh inhibits the complex of sgg/6649874 [GSK3B] + Axn + Apc2/6647888 [APC].
* p120ctn activates Vav.
* p120ctn inhibits Rho1.
* Vav activates Cdc42 and Rac2 group (Rac2, Rac1, Mtl, RhoL).
* Rho1 activates 6648867 [ROCK1].
* 6648867 [ROCK1] indirectly activates IKKbeta.
* IKKbeta activates cact by phosphorylation.
* cact dissociates from Rel.
* arm indirectly activates arm.
* arm dissociates from alpha-Cat.
* arm activates the complex of pan + nej.
* alpha-Cat inhibits IKKbeta.
* sgg/6649874 [GSK3B] inhibits arm by phosphorylation.
* Axn activates the complex of sgg/6649874 [GSK3B] + Apc2/6647888 [APC] + CkIalpha group (CkIalpha, 6643651 [CSNK1A], 6644118 [CSNK1A], 6649724 [CSNK1A]).
* p120ctn activates RhoGAPp190.
* RhoGAPp190 inhibits Rho1.
* arm binds alpha-Cat.
* alpha-Cat binds jub, 6640624 [ACTB_G1] group and cno group (cno, pyd, Vinc, Actn).
* alpha-Cat activates the complex of kibra + Mer.
* jub indirectly activates the complex of scalloped + yki.
* jub inhibits the complex of wts + mats.
* The complex of wts + mats inhibits the complex of scalloped + yki by phosphorylation.
* cno group binds 6640624 [ACTB_G1] group.
* kibra activates the complex of wts + mats.
* Mer activates the complex of sav + hpo.
* The complex of sav + hpo activates wts by phosphorylation.
* Tao activates lic by phosphorylation.
* lic activates p38b/6647745 [P38]/6651705 [P38] by phosphorylation.
* p38b/6647745 [P38]/6651705 [P38] activates Tao.
* Egfr indirectly activates Ras64B/Ras85D.
* Dsor1 activates rl by phosphorylation.
* The complex of Abi + HSPC300 + Hem + Sra-1 activates Arpc5 group.
* 6640624 [ACTB_G1] group indirectly activates Rdl group (Rdl, Lcch3, 6645486 [GABRA], 6652904 [GABRA]).
* Sur-8 activates Ras64B/Ras85D.
* Cad99C binds the complex of Tmhs/6638310 [LHFPL] + 6643592 [TMIE] + 6639489 [TMC] + Cib2.
* Sans/6653158 [USH1C] binds Myo31DF group (Myo31DF, Myo61F, Myo95E, ck, 6641789 [MYO7A]).
* wg group activates the complex of arr + fz2/fz/fz4.
* The complex of arr + fz2/fz/fz4 indirectly activates arm.
* arm activates the complex of pan + nej.
* ds binds ft.
* ft binds sdt and Gug.
* stan binds the complex of stan + Vang.
* kug binds Gug, Abi group (Abi, Hem, Sra-1, HSPC300) and ena.
* Vang activates pk/esn.
* Wnt5 activates the complex of stan + fz2/fz/fz4.
* The complex of stan + fz2/fz/fz4 activates the complex of dsh + dgo.
* The complex of dsh + dgo activates DAAM.
* The complex of dsh + dgo indirectly activates Rac2 group.
* DAAM dissociates from Rho1.
* Rho1 indirectly activates bsk.
* Rac2 group indirectly activates bsk.

Genes:
* p120ctn (6640150): catenin delta-2 [K23491]
* Vav (6653116): protein vav isoform X2 [K05730]
* Cdc42 (6652889): cdc42 homolog [K04393]
* Rac2 (6639601): ras-related protein Rac2 [K04392]
* Rac1 (6645800): ras-related protein Rac1 [K04392]
* Mtl (6647208): ras-related C3 botulinum toxin substrate 1 [K04392]
* RhoL (6650006): ras-like GTP-binding protein RhoL [K04392]
* Rho1 (6652390): ras-like GTP-binding protein Rho1 [K04513]
* 6648867: rho-associated protein kinase 1 isoform X1 [K04514; EC 2.7.11.39]
* arm (6644654): armadillo segment polarity protein isoform X1 [K02105]
* Wnt5 (6640063): protein Wnt-5 [K00444]
* Wnt6 (6644099): protein Wnt-6 [K00445]
* Wnt2 (6640767): protein Wnt-2 isoform X1 [K00572]
* wntD (6650873): wnt inhibitor of Dorsal protein [K00714]
* Wnt4 (6644101): protein Wnt-4 isoform X2 [K01064]
* Wnt10 (6644098): protein Wnt-10b [K01357]
* wg (6644100): protein wingless [K03209]
* fz4 (6648692): frizzled-4 [K02354]
* fz2 (6645567): frizzled-2 [K02375]
* fz (6645254): frizzled [K02432]
* 6641124: frizzled-3 [K04690]
* arr (6640991): low-density lipoprotein receptor-related protein 6 [K03068]
* dsh (6648635): segment polarity protein dishevelled [K02353]
* sgg (6648991): uncharacterized protein LOC6648991 isoform X1 [K03083; EC 2.7.11.26]
* 6649874: putative glycogen synthase kinase-3 homolog [K03083; EC 2.7.11.26]
* Axn (6651128): axin isoform X1 [K02157]
* 6647888: uncharacterized protein LOC6647888 [K02085]
* Apc2 (6647975): adenomatous polyposis coli protein [K02085]
* pan (6650061): protein pangolin, isoforms A/H/I/S isoform X5 [K04491]
* nej (6649171): histone acetyltransferase p300 [K04498; EC 2.3.1.48]
* alpha-Cat (6648038): catenin alpha [K05691]
* IKKbeta (26529178): inhibitor of nuclear factor kappa-B kinase subunit beta [K07209; EC 2.7.11.10]
* cact (6641720): NF-kappa-B inhibitor cactus [K04734]
* Rel (6650773): nuclear factor NF-kappa-B p110 subunit [K02580]
* kibra (6647222): protein kibra [K16685]
* Mer (6649024): moesin/ezrin/radixin homolog 2 [K16684]
* mats (6651158): MOB kinase activator-like 1 [K06685]
* wts (6651241): serine/threonine-protein kinase Warts [K08791; EC 2.7.11.1]
* hpo (6640692): serine/threonine-protein kinase hippo [K04412]
* sav (6650891): scaffold protein salvador isoform X2 [K16686]
* yki (6640548): transcriptional coactivator yorkie isoform X1 [K16687]
* scalloped (6649251): protein scalloped isoform X4 [K09448]
* jub (6649085): LIM domain-containing protein jub isoform X2 [K16682]
* 6640624: actin-42A [K05692]
* 6641346: actin-5C [K05692]
* 6645495: actin, larval muscle [K05692]
* 6646901: actin, indirect flight muscle [K05692]
* 6650576: actin-87E [K05692]
* 6652079: actin-57B [K05692]
* cno (6650356): afadin isoform X3 [K05702]
* pyd (6647057): tight junction protein ZO-1 isoform X1 [K05701]
* Vinc (6653023): vinculin [K05700]
* Actn (6648530): alpha-actinin, sarcomeric isoform X1 [K05699]
* RhoGAPp190 (6644504): rho GTPase-activating protein 190 isoform X4 [K05732]
* Egfr (6637989): epidermal growth factor receptor isoform X2 [K04361; EC 2.7.10.1]
* Cad96Ca (6651312): tyrosine kinase receptor Cad96Ca [K04362; EC 2.7.10.1]
* 6647111: insulin-like receptor [K05087; EC 2.7.10.1]
* Sdr (6647336): insulin-like growth factor 1 receptor [K05087; EC 2.7.10.1]
* Ras85D (6650000): ras-like protein 1 [K07827]
* Ras64B (6645389): ras-like protein 2 [K07830]
* Dsor1 (6648268): dual specificity mitogen-activated protein kinase kinase dSOR1 isoform X1 [K04368; EC 2.7.12.2]
* rl (6652698): mitogen-activated protein kinase ERK-A [K04371; EC 2.7.11.24]
* Sur-8 (6647429): leucine-rich repeat protein soc-2 homolog [K19613]
* 14-3-3zeta (6640423): 14-3-3 protein zeta isoform X1 [K16197]
* 14-3-3epsilon (6649772): 14-3-3 protein epsilon isoform X2 [K06630]
* Hem (6639420): membrane-associated protein Hem [K05750]
* Abi (6647457): abl interactor 2 isoform X2 [K05751]
* Sra-1 (6647475): cytoplasmic FMR1-interacting protein [K05749]
* HSPC300 (6640675): probable protein BRICK1-B [K05752]
* Arp2 (6649237): actin-related protein 2 isoform X2 [K17260]
* Arp3 (6643152): actin-related protein 3 [K18584]
* Arpc1 (6641901): actin-related protein 2/3 complex subunit 1A-B [K05757]
* Arpc2 (6643690): actin-related protein 2/3 complex subunit 2 [K05758]
* Arpc3A (6651025): actin-related protein 2/3 complex subunit 3 [K05756]
* Arpc3B (6653119): actin-related protein 2/3 complex subunit 3 [K05756]
* Arpc4 (6642794): actin-related protein 2/3 complex subunit 4 [K05755]
* Arpc5 (6644449): actin-related protein 2/3 complex subunit 5 [K05754]
* Fak (6640912): focal adhesion kinase 1 isoform X1 [K05725; EC 2.7.10.2]
* 6643651: casein kinase I [K08957; EC 2.7.11.1]
* 6644118: casein kinase I [K08957; EC 2.7.11.1]
* CkIalpha (6649217): casein kinase I [K08957; EC 2.7.11.1]
* 6649724: casein kinase I [K08957; EC 2.7.11.1]
* kuz (6644248): uncharacterized protein LOC6644248 isoform X1 [K06704; EC 3.4.24.81]
* 6647620: uncharacterized protein LOC6647620 [K06704; EC 3.4.24.81]
* Psn (6646376): presenilin homolog isoform X2 [K04505; EC 3.4.23.-]
* pen-2 (6652493): gamma-secretase subunit pen-2 [K06170]
* Nct (6649797): nicastrin isoform X1 [K06171]
* aph-1 (6644130): gamma-secretase subunit Aph-1 [K06172]
* 6640694: serine/threonine-protein phosphatase PP1-like [K06269; EC 3.1.3.16]
* 6640695: serine/threonine-protein phosphatase PP1 [K06269; EC 3.1.3.16]
* PpD6 (6640696): serine/threonine-protein phosphatase alpha-3 isoform [K06269; EC 3.1.3.16]
* 6640697: serine/threonine-protein phosphatase alpha-2 isoform [K06269; EC 3.1.3.16]
* 6640962: serine/threonine-protein phosphatase alpha-3 isoform [K06269; EC 3.1.3.16]
* flw (6641098): serine/threonine-protein phosphatase beta isoform isoform X1 [K06269; EC 3.1.3.16]
* PpY-55A (6643249): serine/threonine-protein phosphatase PP-Y [K06269; EC 3.1.3.16]
* Pp1alpha-96A (6649552): serine/threonine-protein phosphatase alpha-1 isoform [K06269; EC 3.1.3.16]
* Pp1-87B (6650266): serine/threonine-protein phosphatase alpha-2 isoform [K06269; EC 3.1.3.16]
* Drl-2 (6640016): tyrosine-protein kinase RYK [K05128; EC 2.7.10.1]
* dnt (6641524): tyrosine-protein kinase Dnt [K05128; EC 2.7.10.1]
* drl (6641557): tyrosine-protein kinase Drl [K05128; EC 2.7.10.1]
* Tao (6648990): serine/threonine-protein kinase Tao isoform X1 [K04429; EC 2.7.11.1]
* lic (6648558): dual specificity mitogen-activated protein kinase kinase 6 [K04432; EC 2.7.12.2]
* p38b (6643685): mitogen-activated protein kinase p38b [K04441; EC 2.7.11.24]
* 6647745: mitogen-activated protein kinase p38a [K04441; EC 2.7.11.24]
* 6651705: mitogen-activated protein kinase HOG1 [K04441; EC 2.7.11.24]
* 6645486: gamma-aminobutyric acid receptor alpha-like [K05175]
* 6652904: gamma-aminobutyric acid receptor subunit alpha-6 [K05175]
* Rdl (6646404): gamma-aminobutyric acid receptor subunit beta isoform X1 [K05181]
* Lcch3 (6652923): gamma-aminobutyric acid receptor subunit beta-like [K05181]
* Cad99C (6647170): cadherin-99C [K16500]
* 6653158: uncharacterized protein DDB_G0283357 [K21877]
* Sans (6638417): Usher syndrome type-1G protein homolog [K21878]
* 6641789: myosin-VIIa [K10359]
* ck (6643515): myosin-VIIa [K10359]
* Myo31DF (6644939): unconventional myosin ID [K10356]
* Myo61F (6645383): unconventional myosin IC isoform X2 [K10356]
* Myo95E (6650484): unconventional myosin-Ia isoform X1 [K10356]
* 6638310: LHFPL tetraspan subfamily member 2a protein [K23893]
* Tmhs (6643090): LHFPL tetraspan subfamily member 3 protein [K23893]
* 6643592: transmembrane inner ear expressed protein [K23907]
* 6639489: transmembrane channel-like protein [K21988]
* Cib2 (6652273): calcium and integrin-binding family member 2 [K23837]
* ds (6644094): protein dachsous [K16507]
* ft (6644335): cadherin-related tumor suppressor [K16669]
* sdt (6648573): uncharacterized protein LOC6648573 isoform X5 [K06091]
* Gug (6645910): arginine-glutamic acid dipeptide repeats protein isoform X5 [K05628]
* kug (6642944): fat-like cadherin-related tumor suppressor homolog [K16506]
* ena (6646206): protein enabled isoform X6 [K05746]
* stan (6639817): protocadherin-like wing polarity protein stan isoform X1 [K04600]
* Vang (6652285): vang-like protein 1 [K04510]
* pk (6640274): protein prickle isoform X2 [K04511]
* esn (6640359): protein espinas [K04511]
* dgo (6638236): uncharacterized protein LOC6638236 [K21435]
* DAAM (6641138): disheveled-associated activator of morphogenesis 1 isoform X1 [K04512]
* bsk (6649965): stress-activated protein kinase JNK isoform X1 [K04440; EC 2.7.11.24]

Name of this pathway: Cadherin signaling - Drosophila willistoni
KEGG pathway dwi04519
